L-kynurenine degradation in Lanius ludovicianus

Class: Amino-acid degradation. Proteins placed by automatic annotation (unreviewed entries).

Sub-pathway: kynurenate from L-kynurenine
Step 1 of 2: kynurenine--oxoglutarate transaminase (EC 2.6.1.7); cysteine-S-conjugate beta-lyase (EC 4.4.1.13); kynurenine--glyoxylate transaminase (EC 2.6.1.63). Genes: Kyat3 (LANLUD_R09631, A0A7K5RV45)
  L-kynurenine + 2-oxoglutarate = kynurenate + L-glutamate + H2O [RHEA:65560]
  an S-substituted L-cysteine + H2O = a thiol + pyruvate + NH4(+) [RHEA:18121]
  L-kynurenine + glyoxylate = kynurenate + glycine + H2O [RHEA:65896]
  3-hydroxy-L-kynurenine + glyoxylate = xanthurenate + glycine + H2O [RHEA:65900]
